A KEGG organism pathway
Organism: Bartonella apihabitans (Prokaryotes > Bacteria > Alphaproteobacteria > Bartonella)
The steps and any description are KEGG's general ones. This genome's genes are matched to them by orthology.

[Reactions]
  Succinate + Quinone => Fumarate + Hydroquinone. Quinone + Succinate <=> Hydroquinone + Fumarate (R02164, EC 1.3.5.1). Catalysed by succinate dehydrogenase flavoprotein subunit: BBC0178_021950; succinate dehydrogenase iron-sulfur subunit: BBC0178_021940; succinate dehydrogenase cytochrome b subunit: BBC0178_021970; succinate dehydrogenase membrane anchor subunit: BBC0178_021960.
  Ubiquinone + NADH + H+ => Ubiquinol + NAD+. Ubiquinone + NADH + H+ + 4 H+ <=> Ubiquinol + NAD+ + 4 H+ (R11945, EC 7.1.1.2). Catalysed by NADH-quinone oxidoreductase subunit A: BBC0178_011370; NADH-quinone oxidoreductase subunit B: BBC0178_011380; NADH-quinone oxidoreductase subunit C: BBC0178_011390; NADH-quinone oxidoreductase subunit D: BBC0178_011400; NADH-quinone oxidoreductase subunit E: BBC0178_011410; NADH-quinone oxidoreductase subunit F: BBC0178_011420; NADH-quinone oxidoreductase subunit G: BBC0178_011430; NADH-quinone oxidoreductase subunit H: BBC0178_011440; NADH-quinone oxidoreductase subunit I: BBC0178_011450; NADH-quinone oxidoreductase subunit J: BBC0178_011460; NADH-quinone oxidoreductase subunit K: BBC0178_011470; NADH-quinone oxidoreductase subunit L: BBC0178_011480; NADH-quinone oxidoreductase subunit M: BBC0178_011490; NADH-quinone oxidoreductase subunit N: BBC0178_011500.

[Other genes on the map]
  BBC0178_016400: ubiquinol-cytochrome c reductase iron-sulfur subunit [K00411; EC 7.1.1.8]
  BBC0178_016390: ubiquinol-cytochrome c reductase cytochrome b subunit [K00412]
  BBC0178_018880: cyd operon protein YbgT [K00424; EC 7.1.1.7]
  BBC0178_018860: cytochrome d ubiquinol oxidase subunit I [K00425; EC 7.1.1.7]
  BBC0178_018870: cytochrome bd-I ubiquinol oxidase subunit 2 apoprotein [K00426; EC 7.1.1.7]
  BBC0178_011970: polyphosphate kinase [K00937; EC 2.7.4.1]
  BBC0178_005790: inorganic pyrophosphatase [K01507; EC 3.6.1.1]
  BBC0178_006720: F-type H+-transporting ATPase subunit b [K02109]
  BBC0178_021610: ATP synthase F1 subcomplex alpha subunit [K02111; EC 7.1.2.2, 7.2.2.1]
  BBC0178_021590: F-type H+-transporting ATPase subunit beta [K02112; EC 7.1.2.2, 7.2.2.1]
  BBC0178_007130: protoheme IX farnesyltransferase [K02257; EC 2.5.1.141]
  BBC0178_010190: cytochrome c oxidase assembly protein subunit 15 [K02259; EC 1.17.99.9]
  BBC0178_007120: cytochrome c oxidase subunit 1 [K02274; EC 7.1.1.9]
  BBC0178_002720: cytochrome bo3 quinol oxidase subunit 2 [K02297; EC 7.1.1.3]
  BBC0178_002730: cytochrome bo3 quinol oxidase subunit 1 apoprotein [K02298; EC 7.1.1.3]
  BBC0178_003130: cytochrome c [K08738]
  BBC0178_001610: polyphosphate kinase 2, PA0141 family [K22468; EC 2.7.4.34]

Name of this pathway: Oxidative phosphorylation - Bartonella apihabitans
KEGG pathway bapa00190
Class: Metabolism > Energy metabolism

[Modules complete in this genome]
  Cytochrome bd ubiquinol oxidase (M00153)
  NADH:quinone oxidoreductase, prokaryotes (M00144)
  Succinate dehydrogenase, prokaryotes (M00149)
  Cytochrome bc1 complex respiratory unit (M00151)
  F-type ATPase, prokaryotes and chloroplasts (M00157)
